# Mitophagy - animal - Papio anubis (olive baboon)
KEGG pathway panu04137
Organism: Papio anubis (olive baboon) (Eukaryotes > Animals > Mammals > Primates)
Projected from a reference pathway through KEGG orthologs, so not all of it need apply to this organism.
Class: Cellular Processes > Transport and catabolism

Mitochondria act as the energy powerhouse of the cell, and are essential for eukaryotic cells to grow and function normally. However, deleterious byproducts of oxidative phosphorylation process called reactive oxidative species (ROS) lead to mitochondrial dysfunction. If the damage is too excessive to be repaired, such mitochondria are selectively recognized and targeted for degradation by a specific mode of autophagy, termed mitophagy. The loss of the mitochondrial membrane potential can induce mitophagy, involving the kinase PINK1 and the E3 ligase Parkin. PINK1 serves as the sensor for the mitochondrial depolarization and recruits Parkin, followed by ubiquitin-dependent recruitment of mitophagy receptors. There are also several PINK1/Parkin-independent mitophagy pathways, in which a group of LIR-containing receptors are required in response to different stimuli. Mitophagy contributes to the maintenance of a healthy mitochondrial network and the prevention of programmed cell death.

Interactions and regulation (reference wiring, genes placed by orthology):
AMFR activates the complex of UBA52 group (UBA52, RPS27A, UBC, 101022082 [RP-L40e], 101021708 [RP-S27Ae]) + MFN1 group (MFN1, MFN2, RHOT1, FKBP8, TOMM70) by ubiquitination.
SMURF2/SMURF1 activates the complex of UBA52 group + MFN1 group by ubiquitination.
TRAF2 activates the complex of UBA52 group + MFN1 group by ubiquitination.
MARCHF5 activates the complex of UBA52 group + MFN1 group by ubiquitination.
AMBRA1 activates PINK1 and HUWE1.
PINK1 activates BCL2L1 by phosphorylation.
BCL2L1 inhibits PGAM5.
PGAM5 inhibits FUNDC1 by dephosphorylation.
FUNDC1 binds GABARAPL1 group (GABARAPL1, GABARAPL2, GABARAP, MAP1LC3C, MAP1LC3B, MAP1LC3A, MAP1LC3B2, 108582275 [MAP1LC]).
HUWE1 activates the complex of UBA52 group + MFN1 group by ubiquitination.
The complex of PINK1 + TOMM40L/TOMM40 + TOMM70 + TOMM20L/TOMM20 + TOMM7 activates SIAH1/100998970 [SIAH1], ARIH1 and BECN1 group (BECN1, BECN2, 100999381 [BECN], 116273743 [BECN]).
The complex of PINK1 + TOMM40L/TOMM40 + TOMM70 + TOMM20L/TOMM20 + TOMM7 activates PRKN by phosphorylation.
ARIH1 activates the complex of UBA52 group + MFN1 group by ubiquitination.
SIAH1/100998970 [SIAH1] activates the complex of UBA52 group + MFN1 group by ubiquitination.
PRKN activates the complex of UBA52 group + MFN1 group by ubiquitination.
PRKN inhibits MFN2.
MFN2 binds OPA1.
MUL1 activates the complex of UBA52 group + MFN1 group by ubiquitination.
TBK1 activates SQSTM1, CALCOCO2 and OPTN by phosphorylation.
CALCOCO2 binds GABARAPL1 group.
SQSTM1 binds GABARAPL1 group.
OPTN binds GABARAPL1 group.
USP15 inhibits MFN1 group.
MFN1 group binds TAX1BP1, SQSTM1, CALCOCO2, OPTN and NBR1.
TAX1BP1 binds GABARAPL1 group.
NBR1 binds GABARAPL1 group.
USP30 inhibits MFN1 group.
CSNK2A1/CSNK2A2 inhibits FUNDC1 by phosphorylation.
SRC inhibits FUNDC1 by phosphorylation.
ULK1 activates FUNDC1 and BNIP3/101019608 [BNIP3]/101023749 [BNIP3] by phosphorylation.
BNIP3/101019608 [BNIP3]/101023749 [BNIP3] binds GABARAPL1 group.
EIF2AK3 phosphorylates EIF2S1.
EIF2S1 activates ATF4.
ATF4 induces expression of PRKN.
HRAS group (HRAS, KRAS, NRAS, MRAS, RRAS, RRAS2) indirectly activates HIF1A.
HIF1A induces expression of BNIP3/101019608 [BNIP3]/101023749 [BNIP3].
MAPK10/MAPK8/MAPK9 activates JUN by phosphorylation.
E2F1 induces expression of BNIP3/101019608 [BNIP3]/101023749 [BNIP3].
RELA represses expression of BNIP3/101019608 [BNIP3]/101023749 [BNIP3].
BCL2L13 binds GABARAPL1 group.
FKBP8 binds GABARAPL1 group.
MUL1 binds GABARAPL1 group.
SAMM50 binds GABARAPL1 group.
PHB2 binds GABARAPL1 group.
NLRX1 binds GABARAPL1 group.
MTX1 group (MTX1, MTX2, MTX3, 103876412 [MTX]) binds GABARAPL1 group.
FOXO3 activates CITED2.
RABGEF1/101002198 [RABGEF1] activates RAB5A/RAB5B/RAB5C.
The complex of MON1A/MON1B + CCZ1 activates RAB7A/RAB7B.
PRKN indirectly activates MITF, TFEB and TFE3.
FIS1 activates TBC1D15/TBC1D17.
TBC1D15/TBC1D17 activates RAB7A/RAB7B.

Genes:
HRAS (101002992): GTPase HRas isoform X2 [K02833]
UBA52 (101018915): ubiquitin-60S ribosomal protein L40 isoform X2 [K02927]
101022082: ubiquitin-like [K02927]
RPS27A (101020976): ubiquitin-40S ribosomal protein S27a [K02977]
101021708: ubiquitin-like [K02977]
CSNK2A1 (101002737): casein kinase II subunit alpha isoform X2 [K03097; EC 2.7.11.1]
CSNK2A2 (101013938): casein kinase II subunit alpha' isoform X1 [K03097; EC 2.7.11.1]
TRAF2 (101017914): LOW QUALITY PROTEIN: TNF receptor-associated factor 2 [K03173; EC 2.3.2.27]
EIF2S1 (101025391): eukaryotic translation initiation factor 2 subunit 1 [K03237]
ATF4 (101013627): cyclic AMP-dependent transcription factor ATF-4 [K04374]
MAPK10 (101005010): mitogen-activated protein kinase 10 isoform X3 [K04440; EC 2.7.11.24]
MAPK8 (101019884): mitogen-activated protein kinase 8 isoform X1 [K04440; EC 2.7.11.24]
MAPK9 (101022320): mitogen-activated protein kinase 9 isoform X1 [K04440; EC 2.7.11.24]
JUN (101010894): transcription factor AP-1 [K04448]
TP53 (101006608): cellular tumor antigen p53 [K04451]
100998970: E3 ubiquitin-protein ligase SIAH1-like [K04506; EC 2.3.2.27]
SIAH1 (101021969): E3 ubiquitin-protein ligase SIAH1 isoform X1 [K04506; EC 2.3.2.27]
PRKN (101013061): E3 ubiquitin-protein ligase parkin isoform X1 [K04556; EC 2.3.2.31]
BCL2L1 (101019436): bcl-2-like protein 1 isoform X1 [K04570]
SMURF2 (101009397): E3 ubiquitin-protein ligase SMURF2 isoform X1 [K04678; EC 2.3.2.26]
SMURF1 (101016514): E3 ubiquitin-protein ligase SMURF1 isoform X1 [K04678; EC 2.3.2.26]
SP1 (116268873): transcription factor Sp1 isoform X1 [K04684]
RELA (101017078): transcription factor p65 isoform X1 [K04735]
TBK1 (100999858): serine/threonine-protein kinase TBK1 [K05410; EC 2.7.11.10]
PINK1 (101024255): serine/threonine-protein kinase PINK1, mitochondrial [K05688; EC 2.7.11.1]
SRC (101025530): proto-oncogene tyrosine-protein kinase Src isoform X1 [K05704; EC 2.7.10.2]
MFN2 (101024137): mitofusin-2 [K06030; EC 3.6.5.-]
SAMM50 (100999244): outer membrane protein insertion porin family [K07277]
KRAS (101017528): GTPase KRas isoform X2 [K07827]
NRAS (101026253): GTPase NRas isoform X2 [K07828]
RRAS (101012607): ras-related protein R-Ras [K07829]
RRAS2 (101021694): ras-related protein R-Ras2 isoform X1 [K07830]
MRAS (101009948): ras-related protein M-Ras isoform X1 [K07831]
RHOT1 (101001042): mitochondrial Rho GTPase 1 [K07870; EC 3.6.5.-]
RAB5A (100999279): ras-related protein Rab-5A isoform X1 [K07887]
RAB5B (101027064): ras-related protein Rab-5B [K07888]
RAB5C (103878847): ras-related protein Rab-5C [K07889]
RAB7A (101006348): ras-related protein Rab-7a [K07897; EC 3.6.5.2]
RAB7B (101001016): Ras-related protein Rab-7B [K07898]
HIF1A (100999094): hypoxia-inducible factor 1-alpha isoform X2 [K08268]
100999381: beclin-2 [K08334]
BECN1 (101012227): beclin-1 isoform X5 [K08334]
BECN2 (116273742): beclin-2 [K08334]
116273743: beclin-2 [K08334]
GABARAPL1 (101011002): gamma-aminobutyric acid receptor-associated protein-like 1 [K08341]
GABARAPL2 (101020446): gamma-aminobutyric acid receptor-associated protein-like 2 isoform X4 [K08341]
GABARAP (101025519): gamma-aminobutyric acid receptor-associated protein [K08341]
UBC (101020037): LOW QUALITY PROTEIN: polyubiquitin-C [K08770]
EIF2AK3 (101007255): eukaryotic translation initiation factor 2-alpha kinase 3 isoform X1 [K08860; EC 2.7.11.1]
TFE3 (101015372): transcription factor E3 isoform X1 [K09105]
FOXO3 (101022550): LOW QUALITY PROTEIN: forkhead box protein O3 [K09408]
MITF (101010790): microphthalmia-associated transcription factor isoform X3 [K09455]
FKBP8 (101017480): peptidyl-prolyl cis-trans isomerase FKBP8 isoform X2 [K09574; EC 5.2.1.8]
MAP1LC3C (100999024): microtubule-associated proteins 1A/1B light chain 3C [K10435]
MAP1LC3B (100999213): microtubule-associated proteins 1A/1B light chain 3B isoform X1 [K10435]
MAP1LC3A (101019892): microtubule-associated proteins 1A/1B light chain 3A isoform X2 [K10435]
108582275: microtubule-associated proteins 1A/1B light chain 3B-like [K10435]
MAP1LC3B2 (110740813): LOW QUALITY PROTEIN: microtubule-associated proteins 1A/1B light chain 3 beta 2 [K10435]
HUWE1 (101013598): E3 ubiquitin-protein ligase HUWE1 isoform X9 [K10592; EC 2.3.2.26]
AMFR (101019748): E3 ubiquitin-protein ligase AMFR isoform X1 [K10636; EC 2.3.2.36]
MARCHF5 (101007340): E3 ubiquitin-protein ligase MARCH5 [K10660; EC 2.3.2.27]
TOMM40L (101003676): mitochondrial import receptor subunit TOM40B isoform X1 [K11518]
TOMM40 (101023043): mitochondrial import receptor subunit TOM40 homolog [K11518]
USP30 (101010888): ubiquitin carboxyl-terminal hydrolase 30 isoform X2 [K11851; EC 3.4.19.12]
ARIH1 (101012017): LOW QUALITY PROTEIN: E3 ubiquitin-protein ligase ARIH1 [K11968; EC 2.3.2.31]
NLRX1 (101003220): NLR family member X1 isoform X2 [K12653]
VCP (100998120): transitional endoplasmic reticulum ATPase isoform X1 [K13525]
SQSTM1 (101018581): sequestosome-1 [K14381]
BNIP3 (101011570): LOW QUALITY PROTEIN: BCL2/adenovirus E1B 19 kDa protein-interacting protein 3 [K15464]
101019608: BCL2/adenovirus E1B 19 kDa protein-interacting protein 3 [K15464]
101023749: BCL2/adenovirus E1B 19 kDa protein-interacting protein 3 [K15464]
BCL2L13 (101008301): Bcl-2-like protein 13 [K15485]
TFEB (100137208): transcription factor EB [K15590]
PGAM5 (101014096): serine/threonine-protein phosphatase PGAM5, mitochondrial isoform X1 [K15637; EC 3.1.3.16]
MUL1 (101022359): mitochondrial ubiquitin ligase activator of NFKB 1 isoform X1 [K15688; EC 2.3.2.27]
OPA1 (101004624): dynamin-like 120 kDa protein, mitochondrial isoform X1 [K17079; EC 3.6.5.5]
PHB2 (101002042): prohibitin 2 [K17081]
E2F1 (101000533): transcription factor E2F1 [K17454]
TOMM70 (100998106): mitochondrial import receptor subunit TOM70 [K17768]
TOMM20L (101015013): mitochondrial import receptor subunit TOM20 [K17770]
TOMM20 (101025218): mitochondrial import receptor subunit TOM20 [K17770]
TOMM7 (101010930): mitochondrial import receptor subunit TOM7 [K17771]
MTX1 (101011355): metaxin [K17776]
MTX2 (101020741): metaxin [K17776]
MTX3 (101026789): metaxin [K17776]
103876412: metaxin [K17776]
ATG9A (101004251): autophagy-related protein 9 [K17907]
ATG9B (101025457): autophagy-related protein 9 [K17907]
FIS1 (101020996): mitochondrial fission 1 protein [K17969]
AMBRA1 (101004741): activating molecule in BECN1-regulated autophagy protein 1 isoform X2 [K17985]
FUNDC1 (101002594): FUN14 domain-containing protein 1 [K17986]
NBR1 (101021226): next to BRCA1 gene 1 protein [K17987]
TBC1D17 (101018679): TBC1 domain family member 17 [K19945]
OPTN (101025763): optineurin [K19946]
101002198: Rab5 GDP/GTP exchange factor [K20131]
RABGEF1 (101014782): Rab5 GDP/GTP exchange factor [K20131]
TBC1D15 (101000418): TBC1 domain family member 15 [K20168]
MON1A (101014710): vacuolar fusion protein MON1 [K20195]
MON1B (101021867): vacuolar fusion protein MON1 [K20195]
USP15 (101025893): ubiquitin carboxyl-terminal hydrolase 15 isoform X1 [K21343; EC 3.4.19.12]
TAX1BP1 (101021574): Tax1-binding protein 1 [K21347]
CALCOCO2 (101017101): calcium-binding and coiled-coil domain-containing protein 2 isoform X2 [K21348]
MFN1 (101006371): mitofusin-1 isoform X1 [K21356; EC 3.6.5.-]
ULK1 (101010161): serine/threonine-protein kinase ULK1 isoform X1 [K21357; EC 2.7.11.1]
CITED2 (101024305): Cbp/p300-interacting transactivator 2 [K21361]
CCZ1 (101008922): vacuolar fusion protein CCZ1, animal type [K27045]
